Organism: Oryza sativa Japonica Group
Source: MapMan bin assignment (MapMan store resource 541)

Subgroup 1 (2):
LOC4344379 LOC4332538

Regulatory kinase (2):
LOC4336257 LOC_Os04g41530

Kinase co-activator (1):
- LOC4333935 (protein ILITYHIA)

Regulatory (GCN20) of kinase (1):
- LOC9266599 (ABC transporter F family member 3)

MapMan bin: Protein biosynthesis > translation initiation > Pre-Initiation Complex (PIC) module > eIF2 Met-tRNA binding factor activity > eIF2 Met-tRNA binding factor complex > eIF2-alpha component activity
Identifier: 17.3.1.2.1.1
Parent bin: Protein biosynthesis > translation initiation > Pre-Initiation Complex (PIC) module > eIF2 Met-tRNA binding factor activity > eIF2 Met-tRNA binding factor complex
Child terms with annotated genes: Protein biosynthesis > translation initiation > Pre-Initiation Complex (PIC) module > eIF2 Met-tRNA binding factor activity > eIF2 Met-tRNA binding factor complex > eIF2-alpha component activity > component eIF2-alpha (2); Protein biosynthesis > translation initiation > Pre-Initiation Complex (PIC) module > eIF2 Met-tRNA binding factor activity > eIF2 Met-tRNA binding factor complex > eIF2-alpha component activity > regulatory kinase (GCN2) (2); Protein biosynthesis > translation initiation > Pre-Initiation Complex (PIC) module > eIF2 Met-tRNA binding factor activity > eIF2 Met-tRNA binding factor complex > eIF2-alpha component activity > kinase co-activator (ILITHYIA/GCN1) (1); Protein biosynthesis > translation initiation > Pre-Initiation Complex (PIC) module > eIF2 Met-tRNA binding factor activity > eIF2 Met-tRNA binding factor complex > eIF2-alpha component activity > regulatory protein (GCN20) of eIF2-alpha kinase activity (1)
